L-tryptophan biosynthesis in Aspergillus sclerotialis

Class: Amino-acid biosynthesis. Proteins placed by automatic annotation (unreviewed entries).

Sub-pathway: L-tryptophan from chorismate
Step 4 of 5: indole-3-glycerol-phosphate synthase (EC 4.1.1.48); phosphoribosylanthranilate isomerase (EC 5.3.1.24); anthranilate synthase (EC 4.1.3.27). Genes: PHISCL_04185 (A0A3A2ZK00)
  1-(2-carboxyphenylamino)-1-deoxy-D-ribulose 5-phosphate + H(+) = (1S,2R)-1-C-(indol-3-yl)glycerol 3-phosphate + CO2 + H2O [RHEA:23476]
  N-(5-phospho-beta-D-ribosyl)anthranilate = 1-(2-carboxyphenylamino)-1-deoxy-D-ribulose 5-phosphate [RHEA:21540]
  chorismate + L-glutamine = anthranilate + pyruvate + L-glutamate + H(+) [RHEA:21732]
Step 5 of 5: tryptophan synthase (EC 4.2.1.20). Genes: PHISCL_09615 (A0A3A2Z4P6), PHISCL_02947 (A0A3A2ZNB3)
  (1S,2R)-1-C-(indol-3-yl)glycerol 3-phosphate + L-serine = D-glyceraldehyde 3-phosphate + L-tryptophan + H2O [RHEA:10532]

Not placed at a step:
Other members. Genes: PHISCL_11070 (A0A3A2Z308), PHISCL_09446 (A0A3A2Z549)
